Organism: Acidisarcina polymorpha. Proteins placed by automatic annotation (unreviewed entries).

Member: UDP-N-acetylglucosamine diphosphorylase (EC 2.7.7.23); glucosamine-1-phosphate N-acetyltransferase (EC 2.3.1.157). Genes: glmU (ACPOL_5912, A0A2Z5G9C8)
  N-acetyl-alpha-D-glucosamine 1-phosphate + UTP + H(+) = UDP-N-acetyl-alpha-D-glucosamine + diphosphate [RHEA:13509]
  alpha-D-glucosamine 1-phosphate + acetyl-CoA = N-acetyl-alpha-D-glucosamine 1-phosphate + CoA + H(+) [RHEA:13725]
Member: UDP-3-O-(3-hydroxymyristoyl)glucosamine N-acyltransferase (EC 2.3.1.191). Genes: lpxD (ACPOL_1685, A0A2Z5FW21), lpxD (ACPOL_5439, A0A2Z5G7A4)
  a UDP-3-O-[(3R)-3-hydroxyacyl]-alpha-D-glucosamine + a (3R)-hydroxyacyl-[ACP] = a UDP-2-N,3-O-bis[(3R)-3-hydroxyacyl]-alpha-D-glucosamine + holo-[ACP] + H(+) [RHEA:53836]

Pathway: LPS lipid A biosynthesis (bacterial outer membrane biogenesis) in Acidisarcina polymorpha.
